Organism: Halolactibacillus alkaliphilus. Proteins placed by automatic annotation (unreviewed entries).

Sub-pathway: D-glyceraldehyde 3-phosphate and glycerone phosphate from D-glucose
Step 2 of 4: glucose-6-phosphate isomerase (EC 5.3.1.9). Genes: pgi (HAL01_21390, A0A511X435)
  alpha-D-glucose 6-phosphate = beta-D-fructose 6-phosphate [RHEA:11816]
Step 3 of 4: 6-phosphofructokinase (EC 2.7.1.11). Genes: pfkA_1 (HAL01_12350, A0A511X1G9), pfkA_2 (HAL01_17790, A0A511X313)
  beta-D-fructose 6-phosphate + ATP = beta-D-fructose 1,6-bisphosphate + ADP + H(+) [RHEA:16109]

Sub-pathway: D-glyceraldehyde 3-phosphate from glycerone phosphate
Step 1 of 1: triose-phosphate isomerase (EC 5.3.1.1). Genes: tpiA (HAL01_13150, A0A511X1Q3)
  D-glyceraldehyde 3-phosphate = dihydroxyacetone phosphate [RHEA:18585]

Sub-pathway: pyruvate from D-glyceraldehyde 3-phosphate
Step 2 of 5: phosphoglycerate kinase (EC 2.7.2.3). Genes: pgk (HAL01_13160, A0A511X1M2)
  (2R)-3-phosphoglycerate + ATP = (2R)-3-phospho-glyceroyl phosphate + ADP [RHEA:14801]
Step 3 of 5: phosphoglycerate mutase (2,3-diphosphoglycerate-dependent) (EC 5.4.2.11); phosphoglycerate mutase (2,3-diphosphoglycerate-independent) (EC 5.4.2.12). Genes: gpmI (HAL01_13140, A0A511X1Q6)
  (2R)-2-phosphoglycerate = (2R)-3-phosphoglycerate [RHEA:15901]
Step 4 of 5: phosphopyruvate hydratase (EC 4.2.1.11). Genes: eno (HAL01_13130, A0A511X1M1)
  (2R)-2-phosphoglycerate = phosphoenolpyruvate + H2O [RHEA:10164]
Step 5 of 5: pyruvate kinase (EC 2.7.1.40). Genes: pyk (HAL01_17800, A0A511X2Y7)
  pyruvate + ATP = phosphoenolpyruvate + ADP + H(+) [RHEA:18157]

Not placed at a step:
Other members. Genes: HAL01_05850 (A0A511WZK5)

Pathway: glycolysis (carbohydrate degradation) in Halolactibacillus alkaliphilus.
